Path2Models BMID000000141780: Phenylpropanoid biosynthesis
Organism: Botryotinia fuckeliana (strain B05.10)
1 reaction and 9 genes.
The model assigns no subsystems; reactions are grouped by the KEGG pathway of their KEGG reaction, so a group may be only a fragment of its pathway. Arrows are two-way because the pipeline did not curate directions.

1. beta-D-Glucosyl-2-coumarinate glucohydrolase, EC 3.2.1.21
   H2O + cis-beta-D-glucosyl-2-hydroxycinnamate ⇌ cis-2-coumarate + D-glucopyranose  (intracellular)
   Genes: BCIN_06g04840 or BCIN_10g02650 or BCIN_09g02640 or BCIN_09g06990 or BCIN_09g04850 or BCIN_10g05590 or BCIN_14g00480 or BCIN_15g02440 or BCIN_05g07270

Genes: BCIN_06g04840, BCIN_10g02650, BCIN_09g02640, BCIN_09g06990, BCIN_09g04850, BCIN_10g05590, BCIN_14g00480, BCIN_15g02440, BCIN_05g07270